DUMP biosynthesis in Pseudothioclava arenosa

Class: Pyrimidine metabolism. Proteins placed by automatic annotation (unreviewed entries).

Sub-pathway: dUMP from dCTP (dUTP route)
Step 2 of 2: dUTP diphosphatase (EC 3.6.1.23). Genes: dut (CLN94_09965, A0A2A4CNV8)
  dUTP + H2O = dUMP + diphosphate + H(+) [RHEA:10248]
